Organism: Lolium perenne
Source: MapMan bin assignment (PLAZA 5.0)

Genes assigned to this bin (5):
V3.Lp_chr3_0G23818, V3.Lp_chr2_0G11876, V3.Lp_chr1_0G4586, V3.Lp_chr1_0G1890, V3.Lp_chr3_0G12626

MapMan bin: Chromatin organisation > post-translational histone modification > histone lysine methylation > class-I histone methyltransferase activities > PRC2 histone methylation complex > VRN/FIS/EMF core subcomplexes > component EMF2/VRN2/FIS2
Identifier: 12.3.3.2.1.1.3
Parent bin: Chromatin organisation > post-translational histone modification > histone lysine methylation > class-I histone methyltransferase activities > PRC2 histone methylation complex > VRN/FIS/EMF core subcomplexes
